Tricarboxylic acid cycle in Sphingobacterium detergens

Class: Carbohydrate metabolism. Proteins placed by automatic annotation (unreviewed entries).

Sub-pathway: (S)-malate from fumarate
Step 1 of 1: fumarate hydratase (EC 4.2.1.2). Genes: fumC (DFQ12_3522, A0A420AYA6)
  (S)-malate = fumarate + H2O [RHEA:12460]

Sub-pathway: oxaloacetate from (S)-malate (quinone route)
Step 1 of 1: malate dehydrogenase (quinone) (EC 1.1.5.4). Genes: mqo (DFQ12_4161, A0A420ARJ0)
  (S)-malate + a quinone = a quinol + oxaloacetate [RHEA:46012]

Sub-pathway: isocitrate from oxaloacetate
Step 1 of 2: citrate synthase (unknown stereospecificity) (EC 2.3.3.16); citrate (Si)-synthase (EC 2.3.3.1). Genes: DFQ12_3305 (A0A420AXF5)
  oxaloacetate + acetyl-CoA + H2O = citrate + CoA + H(+) [RHEA:16845]
Step 1 of 2: citrate synthase (unknown stereospecificity) (EC 2.3.3.16); citrate (Si)-synthase (EC 2.3.3.1); 2-methylcitrate synthase (EC 2.3.3.5). Genes: DFQ12_1334 (A0A420BIE0)
  oxaloacetate + acetyl-CoA + H2O = citrate + CoA + H(+) [RHEA:16845]
  propanoyl-CoA + oxaloacetate + H2O = (2S,3S)-2-methylcitrate + CoA + H(+) [RHEA:23780]
Step 2 of 2: aconitate hydratase (EC 4.2.1.3). Genes: DFQ12_0999 (A0A420BHJ5), DFQ12_1212 (A0A420BIA1)
  citrate = D-threo-isocitrate [RHEA:10336]

Sub-pathway: succinate from succinyl-CoA (ligase route)
Step 1 of 1: succinate--CoA ligase (ADP-forming) (EC 6.2.1.5); succinate--CoA ligase (GDP-forming) (EC 6.2.1.4). Genes: sucC (DFQ12_4898, A0A420AIN0), sucD (DFQ12_2505, A0A420B6E7)
  succinate + ATP + CoA = succinyl-CoA + ADP + phosphate [RHEA:17661]
  GTP + succinate + CoA = succinyl-CoA + GDP + phosphate [RHEA:22120]
